Transport, extracellular in Anaerostipes caccae ERR2221104
Subsystem of AGORA2 Anaerostipes caccae ERR2221104, a genome-scale metabolic model of Anaerostipes caccae ERR2221104, version 2.01. It holds 119 reactions and 186 genes.

reaction | equation | compartment | EC | gene rule | PMID
meso-2,6-Diaminoheptanedioate transport via proton symport, reversible | meso-2,6-Diaminoheptanedioate [extracellular space] + proton [extracellular space] <-> meso-2,6-Diaminoheptanedioate [cytosol] + proton [cytosol] | several | - | - | -
Transport of 4-Aminobutyrate  via Proton Symport, Reversible | 4-Aminobutanoate [extracellular space] + proton [extracellular space] <-> 4-Aminobutanoate [cytosol] + proton [cytosol] | several | - | - | -
N-acetylglucosamine transport via proton symport irreversible | N-acetyl-D-glucosamine [extracellular space] + proton [extracellular space] -> N-acetyl-D-glucosamine [cytosol] + proton [cytosol] | several | - | - | -
N-Acetyl-D-glucosamine transport via PEP:Pyr PTS | N-acetyl-D-glucosamine [extracellular space] + Phosphoenolpyruvate [cytosol] -> N-acetyl-D-glucosamine 6-phosphate(2-) [cytosol] + Pyruvate [cytosol] | several | 2.7.1.69 | (ERR2221104.contigs.RAST.CDS.1405 or ERR2221104.contigs.RAST.CDS.3351) and unknown gene and ERR2221104.contigs.RAST.CDS.662 and ERR2221104.contigs.RAST.CDS.662 | -
acetate transporter | Acetate [extracellular space] <-> Acetate [cytosol] | several | - | - | -
L-alanyl-L-aspartate transport via ABC system | L-alanyl-L-aspartate [extracellular space] + ATP [cytosol] + Water [cytosol] -> ADP [cytosol] + L-alanyl-L-aspartate [cytosol] + proton [cytosol] + hydrogenphosphate [cytosol] | several | - | ERR2221104.contigs.RAST.CDS.1762 or ERR2221104.contigs.RAST.CDS.2347 | -
L-alanyl-L-glutamine transport via ABC system | L-alanyl-L-glutamine [extracellular space] + ATP [cytosol] + Water [cytosol] -> ADP [cytosol] + L-alanyl-L-glutamine [cytosol] + proton [cytosol] + hydrogenphosphate [cytosol] | several | - | ERR2221104.contigs.RAST.CDS.2347 or ERR2221104.contigs.RAST.CDS.1762 | -
L-alanyl-L-glutamate transport via ABC system | L-alanyl-L-glutamate [extracellular space] + ATP [cytosol] + Water [cytosol] -> ADP [cytosol] + L-alanyl-L-glutamate [cytosol] + proton [cytosol] + hydrogenphosphate [cytosol] | several | - | ERR2221104.contigs.RAST.CDS.1762 or ERR2221104.contigs.RAST.CDS.2347 | -
L-alanylglycine transport via ABC system | L-alanylglycine [extracellular space] + ATP [cytosol] + Water [cytosol] -> ADP [cytosol] + L-alanylglycine [cytosol] + proton [cytosol] + hydrogenphosphate [cytosol] | several | - | ERR2221104.contigs.RAST.CDS.2347 or ERR2221104.contigs.RAST.CDS.1762 | -
L-alanyl-L-histidine transport via ABC system | L-alanyl-L-histidine [extracellular space] + ATP [cytosol] + Water [cytosol] -> ADP [cytosol] + L-alanyl-L-histidine [cytosol] + proton [cytosol] + hydrogenphosphate [cytosol] | several | - | ERR2221104.contigs.RAST.CDS.1762 or ERR2221104.contigs.RAST.CDS.2347 | -
L-alanyl-L-leucine transport via ABC system | L-alanyl-L-leucine [extracellular space] + ATP [cytosol] + Water [cytosol] -> ADP [cytosol] + L-alanyl-L-leucine [cytosol] + proton [cytosol] + hydrogenphosphate [cytosol] | several | - | ERR2221104.contigs.RAST.CDS.2347 or ERR2221104.contigs.RAST.CDS.1762 | -
L-alanyl-L-threonine transport via ABC system | L-alanyl-L-threonine [extracellular space] + ATP [cytosol] + Water [cytosol] -> ADP [cytosol] + L-alanyl-L-threonine [cytosol] + proton [cytosol] + hydrogenphosphate [cytosol] | several | - | ERR2221104.contigs.RAST.CDS.1762 or ERR2221104.contigs.RAST.CDS.2347 | -
L-Alanine Reversible Transport via Proton Symport | L-alanine [extracellular space] + proton [extracellular space] <-> L-alanine [cytosol] + proton [cytosol] | several | - | - | -
arbutin transport via PEP:Pyr PTS | Arbutin [extracellular space] + Phosphoenolpyruvate [cytosol] -> Arbutin 6-phosphate [cytosol] + Pyruvate [cytosol] | several | - | (ERR2221104.contigs.RAST.CDS.1171 or ERR2221104.contigs.RAST.CDS.2886 or ERR2221104.contigs.RAST.CDS.1047 or ERR2221104.contigs.RAST.CDS.663 or ERR2221104.contigs.RAST.CDS.615) and (ERR2221104.contigs.RAST.CDS.2886 or ERR2221104.contigs.RAST.CDS.1047 or ERR2221104.contigs.RAST.CDS.1171 or ERR2221104.contigs.RAST.CDS.615 or ERR2221104.contigs.RAST.CDS.663) and (ERR2221104.contigs.RAST.CDS.1405 or ERR2221104.contigs.RAST.CDS.3351) and unknown gene and (ERR2221104.contigs.RAST.CDS.663 or ERR2221104.contigs.RAST.CDS.615 or ERR2221104.contigs.RAST.CDS.1171 or ERR2221104.contigs.RAST.CDS.1047 or ERR2221104.contigs.RAST.CDS.2886) | -
L-arabinose transport via ABC system | L-arabinose [extracellular space] + ATP [cytosol] + Water [cytosol] -> ADP [cytosol] + L-arabinose [cytosol] + proton [cytosol] + hydrogenphosphate [cytosol] | several | 3.6.3.17 | unknown gene and ERR2221104.contigs.RAST.CDS.155 and unknown gene | -
arsenite transport via diffusion | arsenite [extracellular space] <-> arsenite [cytosol] | several | - | ERR2221104.contigs.RAST.CDS.2808 | -
Arsenate transport via permease | arsenate [extracellular space] <-> arsenate [cytosol] | several | - | ERR2221104.contigs.RAST.CDS.2808 | -
Transport of (R)-3-hydroxybutanoate [extraorganism-cytosol](passive) | (R)-3-hydroxybutyrate [extracellular space] <-> (R)-3-hydroxybutyrate [cytosol] | several | - | ERR2221104.contigs.RAST.CDS.1212 or ERR2221104.contigs.RAST.CDS.3010 | -
Biotin transport via ABC system | ATP [cytosol] + Biotin [extracellular space] + Water [cytosol] -> ADP [cytosol] + Biotin [cytosol] + proton [cytosol] + hydrogenphosphate [cytosol] | several | - | ERR2221104.contigs.RAST.CDS.1369 | -
Butyrate Transport via Proton Symport, Reversible | Butyrate [extracellular space] + proton [extracellular space] <-> Butyrate [cytosol] + proton [cytosol] | several | - | - | -
Calcium transport via proton antiport, irreversible | calcium(2+) [extracellular space] + proton [cytosol] -> calcium(2+) [cytosol] + proton [extracellular space] | several | - | - | -
cadmium transport out via ABC system | ATP [cytosol] + Cadmium [cytosol] + Water [cytosol] -> ADP [cytosol] + Cadmium [extracellular space] + proton [cytosol] + hydrogenphosphate [cytosol] | several | 3.6.3.3, 3.6.3.46 | ERR2221104.contigs.RAST.CDS.1649 or ERR2221104.contigs.RAST.CDS.2313 | -
cellobiose transport via PEPPyr PTS | cellobiose [extracellular space] + Phosphoenolpyruvate [cytosol] -> 6-Phospho-beta-D-glucosyl-(1,4)-D-glucose [cytosol] + Pyruvate [cytosol] | several | - | ERR2221104.contigs.RAST.CDS.410 and ERR2221104.contigs.RAST.CDS.157 | -
L-cysteinylglycine transport via ABC system | ATP [cytosol] + L-cysteinylglycine [extracellular space] + Water [cytosol] -> ADP [cytosol] + L-cysteinylglycine [cytosol] + proton [cytosol] + hydrogenphosphate [cytosol] | several | - | ERR2221104.contigs.RAST.CDS.2347 or ERR2221104.contigs.RAST.CDS.1762 | -
choline transport via ABC system | ATP [cytosol] + Choline [extracellular space] + Water [cytosol] -> ADP [cytosol] + Choline [cytosol] + proton [cytosol] + hydrogenphosphate [cytosol] | several | - | unknown genes and ERR2221104.contigs.RAST.CDS.404 and unknown gene | -
Choline ABC transport | ATP [cytosol] + Choline sulfate [extracellular space] + Water [cytosol] -> ADP [cytosol] + Choline sulfate [cytosol] + proton [cytosol] + hydrogenphosphate [cytosol] | several | - | unknown gene and ERR2221104.contigs.RAST.CDS.404 and unknown genes | -
CO2 Transporter via Diffusion | Carbon dioxide [extracellular space] <-> Carbon dioxide [cytosol] | several | - | - | -
cobalt transport in/out via permease (no H+) | Co2+ [cytosol] <-> Co2+ [extracellular space] | several | - | ERR2221104.contigs.RAST.CDS.2901 or ERR2221104.contigs.RAST.CDS.1318 or ERR2221104.contigs.RAST.CDS.745 | -
L-carnitine transport via ABC system | ATP [cytosol] + L-Carnitine [extracellular space] + Water [cytosol] -> ADP [cytosol] + L-Carnitine [cytosol] + proton [cytosol] + hydrogenphosphate [cytosol] | several | - | unknown genes and ERR2221104.contigs.RAST.CDS.404 | -
chromate transport out via proton antiport | chromate [cytosol] + proton [extracellular space] <-> chromate [extracellular space] + proton [cytosol] | several | - | ERR2221104.contigs.RAST.CDS.561 or ERR2221104.contigs.RAST.CDS.2958 | -
D-Lactate Transport via Proton Symport | proton [extracellular space] + D-lactate [extracellular space] <-> proton [cytosol] + D-lactate [cytosol] | several | - | - | -
iron (II) transport via ABC system | ATP [cytosol] + Fe2+ [extracellular space] + Water [cytosol] -> ADP [cytosol] + Fe2+ [cytosol] + proton [cytosol] + hydrogenphosphate [cytosol] | several | - | ERR2221104.contigs.RAST.CDS.2967 or ERR2221104.contigs.RAST.CDS.3129 or ERR2221104.contigs.RAST.CDS.3148 | -
iron (III) transport via ABC system | ATP [cytosol] + Fe3+ [extracellular space] + Water [cytosol] -> ADP [cytosol] + Fe3+ [cytosol] + proton [cytosol] + hydrogenphosphate [cytosol] | several | 3.6.3.30 | - | -
formate transport via diffusion | Formate [extracellular space] <-> Formate [cytosol] | several | - | - | -
D-fructose transport via PEP:Pyr PTS | D-Fructose [extracellular space] + Phosphoenolpyruvate [cytosol] -> D-Fructose 1-phosphate [cytosol] + Pyruvate [cytosol] | several | - | (ERR2221104.contigs.RAST.CDS.2002 or ERR2221104.contigs.RAST.CDS.239 or ERR2221104.contigs.RAST.CDS.240 or ERR2221104.contigs.RAST.CDS.51 or ERR2221104.contigs.RAST.CDS.962 or ERR2221104.contigs.RAST.CDS.3170 or ERR2221104.contigs.RAST.CDS.1786) and unknown gene and (ERR2221104.contigs.RAST.CDS.3351 or ERR2221104.contigs.RAST.CDS.1405) and (ERR2221104.contigs.RAST.CDS.238 or ERR2221104.contigs.RAST.CDS.3168 or ERR2221104.contigs.RAST.CDS.3167 or ERR2221104.contigs.RAST.CDS.1787 or ERR2221104.contigs.RAST.CDS.239) and (ERR2221104.contigs.RAST.CDS.3168 or ERR2221104.contigs.RAST.CDS.238 or ERR2221104.contigs.RAST.CDS.239 or ERR2221104.contigs.RAST.CDS.961) | -
Transport of D-Fructose via Uniport | D-Fructose [extracellular space] <-> D-Fructose [cytosol] | several | - | - | -
Galactitol transport via PEP:Pyr PTS | galactitol [extracellular space] + Phosphoenolpyruvate [cytosol] -> Galactitol 1-phosphate [cytosol] + Pyruvate [cytosol] | several | - | (ERR2221104.contigs.RAST.CDS.1405 or ERR2221104.contigs.RAST.CDS.3351) and (ERR2221104.contigs.RAST.CDS.886 or ERR2221104.contigs.RAST.CDS.2986 or ERR2221104.contigs.RAST.CDS.3355 or ERR2221104.contigs.RAST.CDS.394 or ERR2221104.contigs.RAST.CDS.984 or ERR2221104.contigs.RAST.CDS.3432 or ERR2221104.contigs.RAST.CDS.2164 or ERR2221104.contigs.RAST.CDS.741 or ERR2221104.contigs.RAST.CDS.3087 or ERR2221104.contigs.RAST.CDS.1640 or ERR2221104.contigs.RAST.CDS.1693 or ERR2221104.contigs.RAST.CDS.807 or ERR2221104.contigs.RAST.CDS.1982) and (ERR2221104.contigs.RAST.CDS.2165 or ERR2221104.contigs.RAST.CDS.3353 or ERR2221104.contigs.RAST.CDS.392 or ERR2221104.contigs.RAST.CDS.809 or ERR2221104.contigs.RAST.CDS.1641 or ERR2221104.contigs.RAST.CDS.3084 or ERR2221104.contigs.RAST.CDS.2983 or ERR2221104.contigs.RAST.CDS.1983 or ERR2221104.contigs.RAST.CDS.986 or ERR2221104.contigs.RAST.CDS.3430 or ERR2221104.contigs.RAST.CDS.1691 or ERR2221104.contigs.RAST.CDS.743) and (ERR2221104.contigs.RAST.CDS.3431 or ERR2221104.contigs.RAST.CDS.393 or ERR2221104.contigs.RAST.CDS.2166 or ERR2221104.contigs.RAST.CDS.2980 or ERR2221104.contigs.RAST.CDS.2987 or ERR2221104.contigs.RAST.CDS.3089 or ERR2221104.contigs.RAST.CDS.985 or ERR2221104.contigs.RAST.CDS.1692) and unknown gene | -
D-glucosamine transport via PEP:Pyr PTS | D-Glucosamine [extracellular space] + Phosphoenolpyruvate [cytosol] -> D-Glucosamine 6-phosphate [cytosol] + Pyruvate [cytosol] | several | - | unknown gene and (ERR2221104.contigs.RAST.CDS.3351 or ERR2221104.contigs.RAST.CDS.1405) | -
Glycoaldehydye reversible transport | glycolaldehyde [extracellular space] <-> glycolaldehyde [cytosol] | several | - | - | -
D-glucose transport via ABC system | ATP [cytosol] + D-glucose [extracellular space] + Water [cytosol] -> ADP [cytosol] + D-glucose [cytosol] + proton [cytosol] + hydrogenphosphate [cytosol] | several | 3.6.3.17 | unknown gene and ERR2221104.contigs.RAST.CDS.155 and unknown gene | -
D-glucose transport via PEP:Pyr PTS | D-glucose [extracellular space] + Phosphoenolpyruvate [cytosol] -> D-Glucose 6-phosphate [cytosol] + Pyruvate [cytosol] | several | - | unknown genes and (ERR2221104.contigs.RAST.CDS.3351 or ERR2221104.contigs.RAST.CDS.1405) | -
L-glutamine transport via ABC system | ATP [cytosol] + L-glutamine [extracellular space] + Water [cytosol] -> ADP [cytosol] + L-glutamine [cytosol] + proton [cytosol] + hydrogenphosphate [cytosol] | several | 3.6.3.21 | unknown gene and (ERR2221104.contigs.RAST.CDS.1764 or ERR2221104.contigs.RAST.CDS.870) and (ERR2221104.contigs.RAST.CDS.1000 or ERR2221104.contigs.RAST.CDS.2897) | -
L-glutamate transport via proton symport, reversible | L-glutamate [extracellular space] + proton [extracellular space] <-> L-glutamate [cytosol] + proton [cytosol] | several | - | ERR2221104.contigs.RAST.CDS.3413 or ERR2221104.contigs.RAST.CDS.3512 | -
Glycyl-L-asparagine transport via ABC system | ATP [cytosol] + Glycyl-L-asparagine [extracellular space] + Water [cytosol] -> ADP [cytosol] + Glycyl-L-asparagine [cytosol] + proton [cytosol] + hydrogenphosphate [cytosol] | several | - | ERR2221104.contigs.RAST.CDS.1762 or ERR2221104.contigs.RAST.CDS.2347 | -
Glycyl-L-aspartate transport via ABC system | ATP [cytosol] + Glycyl-L-aspartate [extracellular space] + Water [cytosol] -> ADP [cytosol] + Glycyl-L-aspartate [cytosol] + proton [cytosol] + hydrogenphosphate [cytosol] | several | - | ERR2221104.contigs.RAST.CDS.1762 or ERR2221104.contigs.RAST.CDS.2347 | -
Glycine betaine transport via ABC system | ATP [cytosol] + glycine betaine [extracellular space] + Water [cytosol] -> ADP [cytosol] + glycine betaine [cytosol] + proton [cytosol] + hydrogenphosphate [cytosol] | several | - | ERR2221104.contigs.RAST.CDS.2041 or ERR2221104.contigs.RAST.CDS.405 | -
sn-Glycerol 3-phosphate transport via ABC system | ATP [cytosol] + Glycerol 3-phosphate [extracellular space] + Water [cytosol] -> ADP [cytosol] + Glycerol 3-phosphate [cytosol] + proton [cytosol] + hydrogenphosphate [cytosol] | several | 3.6.3.20 | ERR2221104.contigs.RAST.CDS.3040 | -
Gly-Cys ABC transporter | ATP [cytosol] + Gly-Cys [extracellular space] + Water [cytosol] -> ADP [cytosol] + Gly-Cys [cytosol] + proton [cytosol] + hydrogenphosphate [cytosol] | several | - | ERR2221104.contigs.RAST.CDS.2347 or ERR2221104.contigs.RAST.CDS.1762 | -
Glycerol Transport via Channel | Glycerol [cytosol] <-> Glycerol [extracellular space] | several | - | ERR2221104.contigs.RAST.CDS.3375 | -
Glycyl-L-glutamine transport via ABC system | ATP [cytosol] + Glycyl-L-glutamine [extracellular space] + Water [cytosol] -> ADP [cytosol] + Glycyl-L-glutamine [cytosol] + proton [cytosol] + hydrogenphosphate [cytosol] | several | - | ERR2221104.contigs.RAST.CDS.1762 or ERR2221104.contigs.RAST.CDS.2347 | -
Glycyl-L-glutamate transport via ABC system | ATP [cytosol] + Glycyl-L-glutamate [extracellular space] + Water [cytosol] -> ADP [cytosol] + Glycyl-L-glutamate [cytosol] + proton [cytosol] + hydrogenphosphate [cytosol] | several | - | ERR2221104.contigs.RAST.CDS.1762 or ERR2221104.contigs.RAST.CDS.2347 | -
Transport of Glycylleucine by the Apical Pept1 Amino Acid Transporters | Glycylleucine [extracellular space] + proton [extracellular space] -> Glycylleucine [cytosol] + proton [cytosol] | several | - | ERR2221104.contigs.RAST.CDS.1762 or ERR2221104.contigs.RAST.CDS.2347 | -
Glycyl-L-methionine transport via ABC system | ATP [cytosol] + Glycyl-L-methionine [extracellular space] + Water [cytosol] -> ADP [cytosol] + Glycyl-L-methionine [cytosol] + proton [cytosol] + hydrogenphosphate [cytosol] | several | - | ERR2221104.contigs.RAST.CDS.2347 or ERR2221104.contigs.RAST.CDS.1762 | -
Glycyl-L-phenylalanine transport via ABC system | ATP [cytosol] + Glycylphenylalanine [extracellular space] + Water [cytosol] -> ADP [cytosol] + Glycylphenylalanine [cytosol] + proton [cytosol] + hydrogenphosphate [cytosol] | several | - | ERR2221104.contigs.RAST.CDS.1762 or ERR2221104.contigs.RAST.CDS.2347 | -
Glycyl-L-proline transport via ABC system | ATP [cytosol] + Glycylproline [extracellular space] + Water [cytosol] -> ADP [cytosol] + Glycylproline [cytosol] + proton [cytosol] + hydrogenphosphate [cytosol] | several | - | ERR2221104.contigs.RAST.CDS.2347 or ERR2221104.contigs.RAST.CDS.1762 | -
Glycyl-L-tyrosine transport via ABC system | ATP [cytosol] + Glycyl-L-tyrosine [extracellular space] + Water [cytosol] -> ADP [cytosol] + Glycyl-L-tyrosine [cytosol] + proton [cytosol] + hydrogenphosphate [cytosol] | several | - | ERR2221104.contigs.RAST.CDS.2347 or ERR2221104.contigs.RAST.CDS.1762 | -
H2O Transport via Diffusion | Water [extracellular space] <-> Water [cytosol] | several | - | - | -
hydrogen transport | Hydrogen [cytosol] <-> Hydrogen [extracellular space] | several | - | - | -
Heme transport via ABC system | ATP [cytosol] + Water [cytosol] + Protoheme [extracellular space] -> ADP [cytosol] + proton [cytosol] + Protoheme [cytosol] + hydrogenphosphate [cytosol] | several | 3.6.3.41 | - | -
Mercury (Hg+2) ABC transporter | ATP [cytosol] + Water [cytosol] + Hg2+ [cytosol] -> ADP [cytosol] + proton [cytosol] + Hg2+ [extracellular space] + hydrogenphosphate [cytosol] | several | - | ERR2221104.contigs.RAST.CDS.2313 or ERR2221104.contigs.RAST.CDS.1649 | -
Hypoxanthine Transport | Hypoxanthine [extracellular space] <-> Hypoxanthine [cytosol] | several | - | ERR2221104.contigs.RAST.CDS.1183 or ERR2221104.contigs.RAST.CDS.2031 | -
Transport of Inositol via Proton Symport | proton [extracellular space] + myo-inositol [extracellular space] <-> proton [cytosol] + myo-inositol [cytosol] | several | 2.6.1.42 | - | -
L-leucine reversible transport via proton symport | proton [extracellular space] + L-leucine [extracellular space] <-> proton [cytosol] + L-leucine [cytosol] | several | - | - | -
L-lysine transport out via proton antiport reversible | proton [extracellular space] + L-lysine [cytosol] <-> proton [cytosol] + L-lysine [extracellular space] | several | - | ERR2221104.contigs.RAST.CDS.210 | -
L-Lactate Reversible Transport via Proton Symport | proton [extracellular space] + L-lactate [extracellular space] <-> proton [cytosol] + L-lactate [cytosol] | several | - | ERR2221104.contigs.RAST.CDS.2430 | -
maltose transport via ABC system | ATP [cytosol] + Water [cytosol] + Maltose [extracellular space] -> ADP [cytosol] + proton [cytosol] + Maltose [cytosol] + hydrogenphosphate [cytosol] | several | 3.6.3.19 | unknown gene and ERR2221104.contigs.RAST.CDS.155 and unknown gene | -
maltose transport via PEP:Pyr PTS | Maltose [extracellular space] + Phosphoenolpyruvate [cytosol] -> Maltose 6-phosphate [cytosol] + Pyruvate [cytosol] | several | - | unknown genes and (ERR2221104.contigs.RAST.CDS.3351 or ERR2221104.contigs.RAST.CDS.1405) | -
mannotriose transport via ABC transporter | ATP [cytosol] + Water [cytosol] + mannotriose (beta-1,4) [extracellular space] -> ADP [cytosol] + proton [cytosol] + mannotriose (beta-1,4) [cytosol] + hydrogenphosphate [cytosol] | several | - | - | -
mannose transport via ABC transporter | ATP [cytosol] + Water [cytosol] + D-Mannose [extracellular space] -> ADP [cytosol] + proton [cytosol] + D-Mannose [cytosol] + hydrogenphosphate [cytosol] | several | - | - | -
D-mannose transport via PEP:Pyr PTS | D-Mannose [extracellular space] + Phosphoenolpyruvate [cytosol] -> D-Mannose 6-phosphate [cytosol] + Pyruvate [cytosol] | several | - | (ERR2221104.contigs.RAST.CDS.2889 or ERR2221104.contigs.RAST.CDS.2404 or ERR2221104.contigs.RAST.CDS.3249 or ERR2221104.contigs.RAST.CDS.668 or ERR2221104.contigs.RAST.CDS.1858 or ERR2221104.contigs.RAST.CDS.1892 or ERR2221104.contigs.RAST.CDS.2882 or ERR2221104.contigs.RAST.CDS.1080 or ERR2221104.contigs.RAST.CDS.1903) or (unknown gene and (ERR2221104.contigs.RAST.CDS.669 or ERR2221104.contigs.RAST.CDS.486 or ERR2221104.contigs.RAST.CDS.1857 or ERR2221104.contigs.RAST.CDS.1891 or ERR2221104.contigs.RAST.CDS.2890 or ERR2221104.contigs.RAST.CDS.3248) and (ERR2221104.contigs.RAST.CDS.3246 or ERR2221104.contigs.RAST.CDS.3366 or ERR2221104.contigs.RAST.CDS.484 or ERR2221104.contigs.RAST.CDS.976 or ERR2221104.contigs.RAST.CDS.1902 or ERR2221104.contigs.RAST.CDS.1901 or ERR2221104.contigs.RAST.CDS.2879 or ERR2221104.contigs.RAST.CDS.3588 or ERR2221104.contigs.RAST.CDS.2405 or ERR2221104.contigs.RAST.CDS.674 or ERR2221104.contigs.RAST.CDS.975 or ERR2221104.contigs.RAST.CDS.2891 or ERR2221104.contigs.RAST.CDS.1885 or ERR2221104.contigs.RAST.CDS.1852) and (ERR2221104.contigs.RAST.CDS.3367 or ERR2221104.contigs.RAST.CDS.2891 or ERR2221104.contigs.RAST.CDS.975 or ERR2221104.contigs.RAST.CDS.2405 or ERR2221104.contigs.RAST.CDS.1901 or ERR2221104.contigs.RAST.CDS.485 or ERR2221104.contigs.RAST.CDS.1902 or ERR2221104.contigs.RAST.CDS.1890) and (ERR2221104.contigs.RAST.CDS.1405 or ERR2221104.contigs.RAST.CDS.3351)) | -
Melibiose transport in via symport, reversible | proton [extracellular space] + Melibiose [extracellular space] <-> proton [cytosol] + Melibiose [cytosol] | several | - | ERR2221104.contigs.RAST.CDS.614 or ERR2221104.contigs.RAST.CDS.2185 or ERR2221104.contigs.RAST.CDS.613 | -
L-methionyl-L-alanine transport via ABC system | ATP [cytosol] + Water [cytosol] + L-methionyl-L-alanine [extracellular space] -> ADP [cytosol] + proton [cytosol] + L-methionyl-L-alanine [cytosol] + hydrogenphosphate [cytosol] | several | - | ERR2221104.contigs.RAST.CDS.2347 or ERR2221104.contigs.RAST.CDS.1762 | -
D-methionine transport via ABC system | ATP [cytosol] + Water [cytosol] + D-Methionine [extracellular space] -> ADP [cytosol] + proton [cytosol] + D-Methionine [cytosol] + hydrogenphosphate [cytosol] | several | - | (ERR2221104.contigs.RAST.CDS.2204 or ERR2221104.contigs.RAST.CDS.999) and unknown gene and ERR2221104.contigs.RAST.CDS.2206 | -
L-methionine S-oxide transport via ABC system | ATP [cytosol] + Water [cytosol] + L-Methionine Sulfoxide [extracellular space] -> ADP [cytosol] + proton [cytosol] + L-Methionine Sulfoxide [cytosol] + hydrogenphosphate [cytosol] | several | - | (ERR2221104.contigs.RAST.CDS.2204 or ERR2221104.contigs.RAST.CDS.999) and unknown gene and ERR2221104.contigs.RAST.CDS.2206 | -
L-methionine R-oxide transport via ABC system | ATP [cytosol] + Water [cytosol] + L-methionine-R-sulfoxide [extracellular space] -> ADP [cytosol] + proton [cytosol] + L-methionine-R-sulfoxide [cytosol] + hydrogenphosphate [cytosol] | several | - | (ERR2221104.contigs.RAST.CDS.2204 or ERR2221104.contigs.RAST.CDS.999) and ERR2221104.contigs.RAST.CDS.2206 and unknown gene | -
L-methionine transport via ABC system | ATP [cytosol] + Water [cytosol] + L-methionine [extracellular space] -> ADP [cytosol] + proton [cytosol] + L-methionine [cytosol] + hydrogenphosphate [cytosol] | several | - | unknown gene and ERR2221104.contigs.RAST.CDS.2206 and (ERR2221104.contigs.RAST.CDS.2204 or ERR2221104.contigs.RAST.CDS.999) | -
Menaquinone secretion (menaquinone 7) | Menaquinone 7 [extracellular space] -> Menaquinone 7 [cytosol] | several | - | - | -
mannitol transport via PEP:Pyr PTS | D-Mannitol [extracellular space] + Phosphoenolpyruvate [cytosol] -> D-Mannitol 1-phosphate [cytosol] + Pyruvate [cytosol] | several | - | unknown gene and (ERR2221104.contigs.RAST.CDS.220 or ERR2221104.contigs.RAST.CDS.3215 or ERR2221104.contigs.RAST.CDS.3163 or ERR2221104.contigs.RAST.CDS.766 or ERR2221104.contigs.RAST.CDS.225 or ERR2221104.contigs.RAST.CDS.2631) and (ERR2221104.contigs.RAST.CDS.1405 or ERR2221104.contigs.RAST.CDS.3351) and (ERR2221104.contigs.RAST.CDS.3159 or ERR2221104.contigs.RAST.CDS.218 or ERR2221104.contigs.RAST.CDS.2631 or ERR2221104.contigs.RAST.CDS.3215 or ERR2221104.contigs.RAST.CDS.765 or ERR2221104.contigs.RAST.CDS.769 or ERR2221104.contigs.RAST.CDS.225 or ERR2221104.contigs.RAST.CDS.1578 or ERR2221104.contigs.RAST.CDS.220) and (ERR2221104.contigs.RAST.CDS.2631 or ERR2221104.contigs.RAST.CDS.225 or ERR2221104.contigs.RAST.CDS.3163 or ERR2221104.contigs.RAST.CDS.766 or ERR2221104.contigs.RAST.CDS.3215 or ERR2221104.contigs.RAST.CDS.220) | -
manganese transport in via proton symport | proton [extracellular space] + Mn2+ [extracellular space] -> proton [cytosol] + Mn2+ [cytosol] | several | - | - | -
Sodium Proton Antiporter (H:Na Is 1:1) | proton [extracellular space] + Sodium [cytosol] <-> proton [cytosol] + Sodium [extracellular space] | several | - | (ERR2221104.contigs.RAST.CDS.3036 or ERR2221104.contigs.RAST.CDS.2559) or (unknown gene and (ERR2221104.contigs.RAST.CDS.3036 or ERR2221104.contigs.RAST.CDS.2559)) | -
Transport of Ammonium ion | Ammonium [extracellular space] <-> Ammonium [cytosol] | several | 3.2.1.18 | - | -
O2 transport in via diffusion | O2 [extracellular space] -> O2 [cytosol] | several | - | - | -
Oxalate secretion by diffusion | oxalate(2-) [cytosol] -> oxalate(2-) [extracellular space] | several | - | - | -
Lead (Pb+2) ABC transporter | ATP [cytosol] + Water [cytosol] + Lead [cytosol] -> ADP [cytosol] + proton [cytosol] + Lead [extracellular space] + hydrogenphosphate [cytosol] | several | - | ERR2221104.contigs.RAST.CDS.1649 or ERR2221104.contigs.RAST.CDS.2313 | -
L-phenylalanine reversible transport via proton symport | proton [extracellular space] + L-phenylalanine [extracellular space] <-> proton [cytosol] + L-phenylalanine [cytosol] | several | - | - | -
phosphate transport via ABC system | ATP [cytosol] + Water [cytosol] + hydrogenphosphate [extracellular space] -> ADP [cytosol] + proton [cytosol] + 2 hydrogenphosphate [cytosol] | several | 3.6.3.27 | (ERR2221104.contigs.RAST.CDS.284 or ERR2221104.contigs.RAST.CDS.2966) and ERR2221104.contigs.RAST.CDS.282 and ERR2221104.contigs.RAST.CDS.281 and ERR2221104.contigs.RAST.CDS.283 | -
PIt7ir | 3 Sodium [extracellular space] + hydrogenphosphate [extracellular space] -> 3 Sodium [cytosol] + hydrogenphosphate [cytosol] | several | - | ERR2221104.contigs.RAST.CDS.1285 or ERR2221104.contigs.RAST.CDS.192 or ERR2221104.contigs.RAST.CDS.656 | -
L-proline transport via ABC system | ATP [cytosol] + Water [cytosol] + L-proline [extracellular space] -> ADP [cytosol] + proton [cytosol] + hydrogenphosphate [cytosol] + L-proline [cytosol] | several | - | ERR2221104.contigs.RAST.CDS.2041 or ERR2221104.contigs.RAST.CDS.405 | -
proline transporter | Sodium [extracellular space] + L-proline [extracellular space] <-> Sodium [cytosol] + L-proline [cytosol] | several | - | ERR2221104.contigs.RAST.CDS.2974 | -
Putrescine-ABC transport | ATP [cytosol] + Water [cytosol] + Putrescine [extracellular space] -> ADP [cytosol] + proton [cytosol] + hydrogenphosphate [cytosol] + Putrescine [cytosol] | several | 3.6.3.31 | ERR2221104.contigs.RAST.CDS.3151 and unknown gene and ERR2221104.contigs.RAST.CDS.3150 and (ERR2221104.contigs.RAST.CDS.3152 or ERR2221104.contigs.RAST.CDS.3001) and unknown genes | -
raffinose transport via ABC system (import) | ATP [cytosol] + Water [cytosol] + Raffinose [extracellular space] -> ADP [cytosol] + proton [cytosol] + hydrogenphosphate [cytosol] + Raffinose [cytosol] | several | - | - | -
riboflavin transport in via proton symport reversible | proton [extracellular space] + Riboflavin [extracellular space] <-> proton [cytosol] + Riboflavin [cytosol] | several | - | ERR2221104.contigs.RAST.CDS.3209 | -
salicin transport via PEP:Pyr PTS | Phosphoenolpyruvate [cytosol] + Salicin [extracellular space] -> Pyruvate [cytosol] + Salicin 6-phosphate [cytosol] | several | - | unknown gene and (ERR2221104.contigs.RAST.CDS.663 or ERR2221104.contigs.RAST.CDS.615 or ERR2221104.contigs.RAST.CDS.1171 or ERR2221104.contigs.RAST.CDS.1047 or ERR2221104.contigs.RAST.CDS.2886) and (ERR2221104.contigs.RAST.CDS.1047 or ERR2221104.contigs.RAST.CDS.2886 or ERR2221104.contigs.RAST.CDS.1171 or ERR2221104.contigs.RAST.CDS.615 or ERR2221104.contigs.RAST.CDS.663) and (ERR2221104.contigs.RAST.CDS.3351 or ERR2221104.contigs.RAST.CDS.1405) and (ERR2221104.contigs.RAST.CDS.2886 or ERR2221104.contigs.RAST.CDS.1047 or ERR2221104.contigs.RAST.CDS.1171 or ERR2221104.contigs.RAST.CDS.615 or ERR2221104.contigs.RAST.CDS.663) | -
D sorbitol transport via PEPPyr PTS | Phosphoenolpyruvate [cytosol] + D-glucitol [extracellular space] -> Pyruvate [cytosol] + D-Sorbitol 6-phosphate [cytosol] | several | - | (ERR2221104.contigs.RAST.CDS.182 or ERR2221104.contigs.RAST.CDS.117 or ERR2221104.contigs.RAST.CDS.379 or ERR2221104.contigs.RAST.CDS.3261 or ERR2221104.contigs.RAST.CDS.2055 or ERR2221104.contigs.RAST.CDS.5) and (ERR2221104.contigs.RAST.CDS.3351 or ERR2221104.contigs.RAST.CDS.1405) and (ERR2221104.contigs.RAST.CDS.116 or ERR2221104.contigs.RAST.CDS.4 or ERR2221104.contigs.RAST.CDS.2054 or ERR2221104.contigs.RAST.CDS.378 or ERR2221104.contigs.RAST.CDS.183 or ERR2221104.contigs.RAST.CDS.3262) and unknown gene and (ERR2221104.contigs.RAST.CDS.346 or ERR2221104.contigs.RAST.CDS.181 or ERR2221104.contigs.RAST.CDS.2057 or ERR2221104.contigs.RAST.CDS.382 or ERR2221104.contigs.RAST.CDS.3055) | -
D sorbitol transport in via proton symport | proton [extracellular space] + D-glucitol [extracellular space] <-> proton [cytosol] + D-glucitol [cytosol] | several | - | - | -
L-serine reversible transport via proton symport | proton [extracellular space] + L-serine [extracellular space] <-> proton [cytosol] + L-serine [cytosol] | several | - | - | -
sulfate transport in via proton symport | proton [extracellular space] + sulfate [extracellular space] <-> proton [cytosol] + sulfate [cytosol] | several | - | - | -
spermidine transport via ABC system | ATP [cytosol] + Water [cytosol] + Spermidine [extracellular space] -> ADP [cytosol] + proton [cytosol] + hydrogenphosphate [cytosol] + Spermidine [cytosol] | several | 3.6.3.31 | unknown genes and ERR2221104.contigs.RAST.CDS.3151 and unknown gene and ERR2221104.contigs.RAST.CDS.3150 and (ERR2221104.contigs.RAST.CDS.3152 or ERR2221104.contigs.RAST.CDS.3001) | -
L-sorbose transport via ABC system | ATP [cytosol] + Water [cytosol] + L-Sorbose [extracellular space] -> ADP [cytosol] + proton [cytosol] + hydrogenphosphate [cytosol] + L-Sorbose [cytosol] | several | - | - | -
stachyose transport via ABC system (import) | ATP [cytosol] + Water [cytosol] + Stachyose [extracellular space] -> ADP [cytosol] + proton [cytosol] + hydrogenphosphate [cytosol] + Stachyose [cytosol] | several | - | - | -
succinate transport via proton symport | proton [extracellular space] + Succinate [extracellular space] <-> proton [cytosol] + Succinate [cytosol] | several | - | - | -
sucrose transport via PEP:Pyr PTS | Phosphoenolpyruvate [cytosol] + Sucrose [extracellular space] -> Pyruvate [cytosol] + Sucrose 6-phosphate [cytosol] | several | 2.7.1.69 | (ERR2221104.contigs.RAST.CDS.3351 or ERR2221104.contigs.RAST.CDS.1405) and ERR2221104.contigs.RAST.CDS.3098 and ERR2221104.contigs.RAST.CDS.3098 and unknown gene | -
Thiamine Transport in via Proton Antiport | proton [cytosol] + Thiamin [extracellular space] <-> proton [extracellular space] + Thiamin [cytosol] | several | - | - | -
L-threonine reversible transport via proton symport | proton [extracellular space] + L-threonine [extracellular space] <-> proton [cytosol] + L-threonine [cytosol] | several | - | - | -
trehalose transport via PEP:Pyr PTS | Phosphoenolpyruvate [cytosol] + Trehalose [extracellular space] -> Pyruvate [cytosol] + alpha,alpha-Trehalose 6-phosphate [cytosol] | several | 2.7.1.69 | (ERR2221104.contigs.RAST.CDS.3351 or ERR2221104.contigs.RAST.CDS.1405) and unknown genes | -
L-tyrosine reversible transport via proton symport | proton [extracellular space] + L-tyrosine [extracellular space] <-> proton [cytosol] + L-tyrosine [cytosol] | several | - | - | -
xanthine transport in via proton symport | proton [extracellular space] + Xanthine [extracellular space] -> proton [cytosol] + Xanthine [cytosol] | several | - | ERR2221104.contigs.RAST.CDS.437 | -
Xylotetraose transport via ABC system | ATP [cytosol] + Water [cytosol] + Xylooligosaccharide, xylotetraose [extracellular space] -> ADP [cytosol] + proton [cytosol] + hydrogenphosphate [cytosol] + Xylooligosaccharide, xylotetraose [cytosol] | several | - | - | -
D-Xylose Reversible Transport | aldehydo-D-xylose [extracellular space] <-> aldehydo-D-xylose [cytosol] | several | - | ERR2221104.contigs.RAST.CDS.1704 or ERR2221104.contigs.RAST.CDS.3439 or ERR2221104.contigs.RAST.CDS.3031 or ERR2221104.contigs.RAST.CDS.3058 | -
zinc transport via ABC system | ATP [cytosol] + Water [cytosol] + Zinc [extracellular space] -> ADP [cytosol] + proton [cytosol] + hydrogenphosphate [cytosol] + Zinc [cytosol] | several | 3.6.3.5 | ERR2221104.contigs.RAST.CDS.2318 and ERR2221104.contigs.RAST.CDS.2317 and ERR2221104.contigs.RAST.CDS.2316 | -
Major Facilitator (Mfs) Tcdb:2.A.18.6.3 | L-glutamate [extracellular space] + Sodium [extracellular space] -> L-glutamate [cytosol] + Sodium [cytosol] | several | - | ERR2221104.contigs.RAST.CDS.3512 or ERR2221104.contigs.RAST.CDS.3413 | -
Major Facilitator(MFS) TCDB:2.A.1.14.6 | Chloride [extracellular space] <-> Chloride [cytosol] | several | - | ERR2221104.contigs.RAST.CDS.1870 | -
Copper transport via ABC system | ATP [cytosol] + Cu2+ [extracellular space] + Water [cytosol] -> ADP [cytosol] + Cu2+ [cytosol] + proton [cytosol] + hydrogenphosphate [cytosol] | several | 3.6.3.4 | ERR2221104.contigs.RAST.CDS.1649 or ERR2221104.contigs.RAST.CDS.2313 | -
Copper export via ATPase | ATP [cytosol] + Cu2+ [cytosol] + Water [cytosol] -> ADP [cytosol] + Cu2+ [extracellular space] + proton [cytosol] + hydrogenphosphate [cytosol] | several | 3.6.3, 3.6.3.4 | ERR2221104.contigs.RAST.CDS.1649 or ERR2221104.contigs.RAST.CDS.2313 | -
H+/K+ Gastric/Non-Gastric P-ATPase And ABC ATPase | ATP [cytosol] + Water [cytosol] + potassium [extracellular space] -> ADP [cytosol] + proton [extracellular space] + potassium [cytosol] + hydrogenphosphate [cytosol] | several | 3.6.3.10, 3.6.3.12 | ERR2221104.contigs.RAST.CDS.2101 or ERR2221104.contigs.RAST.CDS.2100 or ERR2221104.contigs.RAST.CDS.2102 | -
potassium transport via uniport reversible (facilitated diffusion) | potassium [extracellular space] <-> potassium [cytosol] | several | - | - | -
potassium proton antiporter irreversible | proton [extracellular space] + potassium [cytosol] -> proton [cytosol] + potassium [extracellular space] | several | - | ERR2221104.contigs.RAST.CDS.875 or ERR2221104.contigs.RAST.CDS.2964 or (ERR2221104.contigs.RAST.CDS.2965 or ERR2221104.contigs.RAST.CDS.874) | -
magnesium transport via ABC system | ATP [cytosol] + Water [cytosol] + magnesium [extracellular space] -> ADP [cytosol] + proton [cytosol] + magnesium [cytosol] + hydrogenphosphate [cytosol] | several | 3.6.3.2 | - | -
magnesium transport in/out via permease (no H+) | magnesium [cytosol] <-> magnesium [extracellular space] | several | - | ERR2221104.contigs.RAST.CDS.745 or ERR2221104.contigs.RAST.CDS.1318 or ERR2221104.contigs.RAST.CDS.2901 | -